EMBL GEMs Sulfurimonas autotrophica DSM 16294: NAD Metabolism
Organism: Sulfurimonas autotrophica DSM 16294
4 reactions and 3 genes.
The model file names no subsystems; reactions are grouped by the subsystem or pathway that their identifiers have in BiGG, VMH, KEGG or MetaCyc, so a group may be only a fragment of its pathway.

1. Nicotinamide ribonucleotide phosphohydrolase, EC 3.1.3.5
   H2O + NMN -> Phosphate + N Ribosylnicotinamide C11H15N2O5  (cytosol)
   Genes: WP_013326800.1 or WP_013326920.1 or WP_013326988.1

2. Nucleotide phosphatase, EC 2.4.2.1
   H+ + Nicotinate + Alpha-D-Ribose 1-phosphate -> Phosphate + Nicotinate D-ribonucleoside  (cytosol)

3. Nicotinate D-ribonucleotide synthase (ATP), EC 2.7.1.173
   ATP + Nicotinate D-ribonucleoside -> ADP + H+ + Nicotinate D-ribonucleotide  (cytosol)
   Genes: WP_013326800.1 or WP_013326920.1 or WP_013326988.1

4. 5'-nucleotidase, EC 3.1.3.5
   H2O + Nicotinate D-ribonucleotide -> Phosphate + Nicotinate D-ribonucleoside  (cytosol)
   Genes: WP_013326800.1

Genes: WP_013326800.1, WP_013326920.1, WP_013326988.1